One subsystem of Path2Models BMID000000141917, a genome-scale metabolic model of Thermoanaerobacter sp. (strain X514): 3 reactions and 3 genes.
The model assigns no subsystems; reactions are grouped by the KEGG pathway of their KEGG reaction, so a group may be only a fragment of its pathway. Arrows are two-way because the pipeline did not curate directions.

1. Digalactosylceramide galactohydrolase, EC 3.2.1.22
   H2O + lactosyl-N-acylsphingosine <=> D-galactosyl-N-acylsphingosine + D-galactopyranose  (intracellular)
   Genes: Teth514_0394 or Teth514_1094

2. R06099, EC 3.2.1.23
   H2O + lactosyl-N-acylsphingosine <=> beta-D-glucosyl-(1<->1)-ceramide + D-galactopyranose  (intracellular)
   Genes: Teth514_1095

3. UDP-galactose:beta-D-glucosyl-(1<->1)-ceramide beta-1,4-galactosyltransferase, EC 2.4.1.274, 2.4.1.275
   H(+) + UDP + lactosyl-N-acylsphingosine <=> beta-D-glucosyl-(1<->1)-ceramide + UDP-alpha-D-galactose  (intracellular)
   Genes: Teth514_1095

Subsystem: Sphingolipid metabolism